Organism: Nipponia nippon. Proteins placed by automatic annotation (unreviewed entries).

Member: non-specific serine/threonine protein kinase (EC 2.7.11.1). Genes: Y956_02522 (A0A091VM69)
  L-seryl-[protein] + ATP = O-phospho-L-seryl-[protein] + ADP + H(+) [RHEA:17989]
  L-threonyl-[protein] + ATP = O-phospho-L-threonyl-[protein] + ADP + H(+) [RHEA:46608]
Member: small monomeric GTPase (EC 3.6.5.2). Genes: Y956_08661 (A0A091UPU4), Y956_05305 (A0A091US84)
  GTP + H2O = GDP + phosphate + H(+) [RHEA:19669]
Other members. Genes: Y956_13752 (A0A091UIZ5), Y956_03213 (A0A091UJY3), Y956_15880 (A0A091UK70), Y956_13744 (A0A091UKN6), Y956_02990 (A0A091ULS5), Y956_05815 (A0A091UM51), Y956_06498 (A0A091UMA9), Y956_05753 (A0A091UMT7), Y956_14495 (A0A091UN35), Y956_08312 (A0A091UN76), Y956_08362 (A0A091UNB1), Y956_08603 (A0A091UNJ8), Y956_06636 (A0A091UNR6), Y956_06964 (A0A091UQD9), Y956_02050 (A0A091UQK2), Y956_10949 (A0A091URM3), Y956_10993 (A0A091URR8), Y956_00384 (A0A091URU3), Y956_10666 (A0A091US35), Y956_06884 (A0A091USI4), Y956_10617 (A0A091USP7), Y956_10701 (A0A091USZ0), Y956_07484 (A0A091UT06), Y956_15152 (A0A091UT09), Y956_00264 (A0A091UT21), Y956_10211 (A0A091UTA1), Y956_11025 (A0A091UTW1), Y956_03427 (A0A091UVH5), Y956_02251 (A0A091UW11), Y956_07491 (A0A091UWG1), Y956_08922 (A0A091UWN2), Y956_11457 (A0A091UWN7), Y956_06191 (A0A091UYI1), Y956_15761 (A0A091UZ38), Y956_10499 (A0A091UZ59), Y956_07257 (A0A091UZ66), Y956_06238 (A0A091UZE4), Y956_16181 (A0A091UZX3), Y956_08689 (A0A091V107), Y956_13789 (A0A091V302), Y956_15246 (A0A091V328), Y956_15272 (A0A091V357), Y956_12905 (A0A091V3G9), Y956_12803 (A0A091V3Y4), Y956_06678 (A0A091V3Z7), Y956_02312 (A0A091V459), Y956_07265 (A0A091V4C8), Y956_07280 (A0A091V4E1), Y956_09467 (A0A091V7X6), Y956_05064 (A0A091V807), Y956_14749 (A0A091VAS2), Y956_13083 (A0A091VEF0), Y956_03292 (A0A091VET3), Y956_14447 (A0A091VGB1), Y956_12982 (A0A091VGR9), Y956_09727 (A0A091VGW6), Y956_13060 (A0A091VGY9), Y956_09840 (A0A091VHU2), Y956_14434 (A0A091VI15), Y956_15941 (A0A091VKQ8), Y956_03332 (A0A091VL82), Y956_14230 (A0A091VN42), Y956_00802 (A0A091VNR3), Y956_02449 (A0A091VP73), Y956_02465 (A0A091VPT3), Y956_05903 (A0A091VQB0), Y956_08361 (A0A091VRZ8), Y956_15638 (A0A091VSC8), Y956_07753 (A0A091VSJ7), Y956_02744 (A0A091VSZ3), Y956_02842 (A0A091VT73), Y956_05598 (A0A091VTC2), Y956_02150 (A0A091VTM9), Y956_05223 (A0A091VU69), Y956_11006 (A0A091VUQ1), Y956_14859 (A0A091VVC0), Y956_10709 (A0A091VVV6), Y956_10720 (A0A091VW14), Y956_13873 (A0A091VXB2), Y956_16596 (A0A091VXE8), Y956_14595 (A0A091VYP4), Y956_00888 (A0A091VZB2), Y956_09340 (A0A091VZG5), Y956_14580 (A0A091VZT7), Y956_11852 (A0A091W0H2), Y956_01089 (A0A091W0Z6), Y956_01111 (A0A091W114), Y956_11939 (A0A091W1D2), Y956_15476 (A0A091W1Q2), Y956_06400 (A0A091W1U2), Y956_04045 (A0A091W2L8), Y956_11185 (A0A091W451), Y956_02641 (A0A091W6U5), Y956_08488 (A0A091WAE2), Y956_13137 (A0A091WQK1), Y956_04641 (A0A091WR65), Y956_02695 (A0A091WT61), Y956_12443 (A0A091WWP8), Y956_14280 (A0A091WXB5), Y956_04415 (A0A091X048), Y956_11845 (A0A091X6V7)

Pathway: protein ubiquitination (protein modification) in Nipponia nippon.
